Organism: Physcomitrium patens
Source: MapMan bin assignment (MapMan store resource 542)

Genes assigned to this bin (2):
- pp3c13_3410v3.1
- pp3c4_24470v3.1

MapMan bin: Lipid metabolism > glycerolipid metabolism > phosphatidylcholine biosynthesis > phospho-base N-methyltransferase
Identifier: 5.2.5.1
Parent bin: Lipid metabolism > glycerolipid metabolism > phosphatidylcholine biosynthesis
